ORGLA01G0037700 targets (part 13 of 15)
Oryza glaberrima, PlantRegMap

Genes with the motif in their promoter, continued:
ORGLA04G0006500, ORGLA01G0231700, ORGLA06G0289800, EPlOGLG00000016208, EPlOGLG00000036708, ORGLA01G0226400, ORGLA03G0261800, ORGLA08G0032400, ORGLA01G0111800, ORGLA07G0052400, EPlOGLG00000030453, ORGLA09G0102700, ORGLA03G0104700, ORGLA04G0172400, ORGLA06G0051100, EPlOGLG00000026447, ORGLA04G0133100, EPlOGLG00000008945, ORGLA02G0290700, EPlOGLG00000020476, ORGLA10G0061600, ORGLA01G0072400, ORGLA10G0032400, ORGLA12G0197500, ORGLA01G0160100,
ORGLA04G0087200, ORGLA07G0188600, ORGLA03G0018000, ORGLA06G0039600, EPlOGLG00000025595, ORGLA01G0043900, ORGLA12G0155300, ORGLA06G0009700, EPlOGLG00000038260, EPlOGLG00000011944, ORGLA02G0101900, ORGLA03G0169000, ORGLA03G0141800, ORGLA06G0239500, EPlOGLG00000027548, ORGLA08G0051900, ORGLA07G0214000, ORGLA10G0120200, ORGLA02G0242200, ORGLA01G0392800, ORGLA02G0222400, ORGLA12G0009400, ORGLA05G0120800, ORGLA06G0022300, EPlOGLG00000002600,
EPlOGLG00000001154, ORGLA03G0312900, ORGLA11G0083200, EPlOGLG00000039963, ORGLA05G0191000, ORGLA05G0209600, ORGLA11G0172100, EPlOGLG00000021229, ORGLA06G0256200, ORGLA05G0161900, EPlOGLG00000003897, EPlOGLG00000023725, EPlOGLG00000038158, ORGLA01G0388200, ORGLA10G0080400, ORGLA01G0184500, ORGLA11G0110400, ORGLA11G0025400, ORGLA01G0077700, ORGLA02G0005900, ORGLA04G0099400, EPlOGLG00000016151, ORGLA01G0298000, ORGLA03G0275800, ORGLA03G0048500,
ORGLA02G0331400, ORGLA09G0021500, ORGLA01G0345200, ORGLA04G0221000, ORGLA01G0190600, ORGLA01G0145400, ORGLA06G0022100, ORGLA03G0022600, ORGLA11G0166900, ORGLA12G0127300, ORGLA12G0047000, ORGLA08G0033100, ORGLA05G0083200, ORGLA01G0016500, ORGLA02G0200100, ORGLA09G0063300, ORGLA03G0154800, ORGLA09G0155700, ORGLA06G0193800, EPlOGLG00000004443, ORGLA02G0147200, ORGLA06G0103900, EPlOGLG00000040227, ORGLA11G0113200, ORGLA11G0101000,
EPlOGLG00000024091, ORGLA07G0142200, ORGLA06G0135600, ORGLA01G0224800, EPlOGLG00000040363, ORGLA07G0132800, ORGLA04G0108000, ORGLA09G0084000, ORGLA02G0145700, ORGLA07G0229700, ORGLA01G0180800, ORGLA11G0089000, ORGLA03G0339200, ORGLA02G0014800, EPlOGLG00000001714, ORGLA08G0142400, ORGLA03G0183300, ORGLA02G0348200, EPlOGLG00000040152, ORGLA09G0039900, ORGLA02G0349800, ORGLA01G0002900, ORGLA05G0160000, EPlOGLG00000006253, ORGLA05G0014200,
ORGLA12G0173700, ORGLA08G0008000, ORGLA02G0151700, ORGLA08G0223200, EPlOGLG00000040719, EPlOGLG00000040228, ORGLA03G0052900, EPlOGLG00000016080, ORGLA03G0041100, EPlOGLG00000034280, ORGLA02G0020900, EPlOGLG00000012104, ORGLA01G0035800, ORGLA11G0183700, ORGLA06G0182900, ORGLA02G0024100, ORGLA04G0254100, ORGLA10G0024600, ORGLA05G0064300, EPlOGLG00000002555, EPlOGLG00000034285, EPlOGLG00000016878, EPlOGLG00000020014, ORGLA11G0016200, ORGLA02G0037700,
ORGLA09G0123800, ORGLA03G0192600, ORGLA03G0172800, ORGLA01G0160800, ORGLA02G0323400, ORGLA01G0086100, EPlOGLG00000013860, ORGLA06G0056800, ORGLA05G0113900, ORGLA03G0081900, ORGLA12G0034700, ORGLA05G0060000, EPlOGLG00000001221, ORGLA12G0030200, ORGLA05G0193200, ORGLA02G0061800, ORGLA08G0126500, ORGLA02G0179700, ORGLA02G0106200, EPlOGLG00000003829, EPlOGLG00000031229, EPlOGLG00000034123, ORGLA03G0288200, ORGLA09G0103700, ORGLA07G0056700,
ORGLA04G0154700, ORGLA08G0020700, ORGLA11G0164900, ORGLA11G0154100, EPlOGLG00000023936, ORGLA08G0127900, EPlOGLG00000025471, ORGLA12G0189900, ORGLA07G0229500, EPlOGLG00000013923, ORGLA09G0141600, ORGLA07G0020000, ORGLA07G0188900, ORGLA05G0023400, ORGLA03G0381200, ORGLA12G0165700, ORGLA01G0012200, ORGLA01G0125700, ORGLA11G0035100, EPlOGLG00000030943, ORGLA11G0063800, ORGLA03G0050400, ORGLA12G0050800, ORGLA04G0148700, ORGLA03G0232700,
ORGLA06G0192600, EPlOGLG00000010774, ORGLA02G0054700, ORGLA02G0010800, EPlOGLG00000014838, ORGLA01G0196300, ORGLA08G0056800, ORGLA08G0100200, ORGLA09G0171800, ORGLA04G0233300, EPlOGLG00000033378, ORGLA02G0196400, ORGLA03G0174500, ORGLA01G0158200, ORGLA02G0160700, EPlOGLG00000029344, ORGLA02G0236100, ORGLA03G0313700, ORGLA02G0326300, ORGLA10G0020200, ORGLA08G0216100, ORGLA12G0015600, EPlOGLG00000000978, ORGLA07G0262400, EPlOGLG00000002039,
ORGLA08G0118600, ORGLA03G0000200, EPlOGLG00000018861, ORGLA05G0127800, ORGLA07G0009600, ORGLA08G0189400, ORGLA05G0088500, ORGLA07G0266600, ORGLA06G0227300, EPlOGLG00000003181, EPlOGLG00000015910, EPlOGLG00000027150, ORGLA11G0177400, EPlOGLG00000038166, ORGLA11G0159600, EPlOGLG00000020219, EPlOGLG00000034502, EPlOGLG00000035500, ORGLA01G0313600, ORGLA09G0050200, ORGLA04G0247200, ORGLA01G0384400, ORGLA10G0033200, ORGLA02G0266600, ORGLA07G0046000,
ORGLA06G0200400, ORGLA05G0123500, ORGLA02G0009900, ORGLA08G0129900, ORGLA10G0132900, EPlOGLG00000025386, EPlOGLG00000041003, ORGLA02G0158700, ORGLA04G0262200, ORGLA10G0101400, ORGLA04G0080400, ORGLA08G0029300, ORGLA08G0009600, ORGLA11G0129500, ORGLA11G0116300, ORGLA01G0042500, ORGLA07G0256600, ORGLA04G0169100, ORGLA12G0009600, ORGLA06G0184800, ORGLA02G0325500, ORGLA01G0192000, ORGLA05G0021600, ORGLA11G0063100, ORGLA10G0060400,
ORGLA11G0103600, ORGLA01G0380500, EPlOGLG00000034423, ORGLA07G0095300, ORGLA06G0139800, ORGLA06G0140800, EPlOGLG00000008842, ORGLA04G0105400, ORGLA07G0248000, EPlOGLG00000032720, ORGLA08G0147200, ORGLA04G0095400, ORGLA01G0090300, ORGLA01G0286000, EPlOGLG00000021006, ORGLA05G0023200, EPlOGLG00000020186, ORGLA12G0116900, EPlOGLG00000029933, EPlOGLG00000040045, EPlOGLG00000025927, EPlOGLG00000033055, ORGLA11G0006400, ORGLA02G0004500, ORGLA01G0368100,
ORGLA06G0164600, ORGLA08G0034100, ORGLA07G0065400, ORGLA01G0350600, ORGLA05G0154900, ORGLA10G0049400, ORGLA01G0269800, ORGLA07G0142900, EPlOGLG00000002267, EPlOGLG00000004463, ORGLA11G0199900, ORGLA04G0208200, ORGLA11G0035900, EPlOGLG00000011704, EPlOGLG00000037363, EPlOGLG00000035286, ORGLA05G0203100, ORGLA12G0043200, ORGLA11G0058900, ORGLA04G0106800, ORGLA01G0232000, ORGLA01G0113200, EPlOGLG00000013400, ORGLA11G0082600, EPlOGLG00000018684,
ORGLA11G0012400, EPlOGLG00000019666, ORGLA07G0131000, EPlOGLG00000001577, EPlOGLG00000001946, ORGLA04G0030900, ORGLA04G0243000, EPlOGLG00000001515, EPlOGLG00000019743, ORGLA07G0112300, EPlOGLG00000008925, EPlOGLG00000019326, EPlOGLG00000041071, ORGLA08G0149000, ORGLA04G0145700, ORGLA01G0354700, ORGLA01G0099500, ORGLA03G0058900, EPlOGLG00000034014, ORGLA02G0212200, ORGLA03G0088600, ORGLA06G0120900, ORGLA01G0204900, ORGLA06G0042600, ORGLA08G0218200,
EPlOGLG00000024557, ORGLA10G0125100, ORGLA08G0002900, ORGLA04G0192800, ORGLA02G0257900, ORGLA03G0082100, ORGLA05G0126900, ORGLA10G0010900, ORGLA10G0114900, ORGLA12G0077700, ORGLA11G0180200, EPlOGLG00000028544, ORGLA03G0325300, ORGLA03G0135700, ORGLA09G0077600, ORGLA12G0088800, EPlOGLG00000019999, ORGLA07G0235300, ORGLA06G0124900, ORGLA04G0119100, ORGLA01G0085700, ORGLA03G0223400, ORGLA09G0130500, ORGLA04G0003600, EPlOGLG00000008338,
ORGLA01G0323000, ORGLA07G0131600, ORGLA03G0277100, ORGLA08G0168000, EPlOGLG00000011331, ORGLA10G0115900, EPlOGLG00000009092, ORGLA02G0056500, ORGLA01G0002800, ORGLA12G0142400, ORGLA09G0102500, ORGLA01G0012000, EPlOGLG00000038227, EPlOGLG00000003884, ORGLA07G0245600, ORGLA07G0187200, EPlOGLG00000014772, ORGLA10G0048500, ORGLA02G0351900, EPlOGLG00000000977, ORGLA06G0249300, ORGLA09G0170300, EPlOGLG00000031653, ORGLA12G0091800, ORGLA07G0057400,
ORGLA07G0191500, ORGLA08G0174800, ORGLA02G0214700, ORGLA08G0131100, ORGLA06G0143000, ORGLA02G0184400, ORGLA08G0133900, ORGLA03G0164000, ORGLA03G0187000, ORGLA08G0123200, ORGLA02G0017700, ORGLA08G0162900, ORGLA02G0014200, ORGLA01G0360700, ORGLA10G0125700, EPlOGLG00000000831, ORGLA01G0261000, ORGLA03G0311600, EPlOGLG00000020424, ORGLA03G0286900, ORGLA01G0286700, ORGLA07G0168500, ORGLA06G0013000, EPlOGLG00000035869, ORGLA10G0123400,
ORGLA01G0080700, EPlOGLG00000007459, ORGLA04G0222400, ORGLA08G0137200, ORGLA06G0000500, ORGLA01G0083600, ORGLA03G0312200, ORGLA03G0299300, EPlOGLG00000024697, ORGLA01G0331400, ORGLA01G0092800, EPlOGLG00000014044, ORGLA12G0011800, ORGLA01G0026000, ORGLA06G0003900, ORGLA01G0356600, ORGLA01G0360900, ORGLA01G0341900, EPlOGLG00000031948, ORGLA07G0220800, EPlOGLG00000010509, EPlOGLG00000040991, ORGLA07G0079900, ORGLA04G0262000, EPlOGLG00000011208,
ORGLA03G0217700, ORGLA07G0217200, EPlOGLG00000012631, ORGLA05G0141400, ORGLA03G0219200, ORGLA02G0082600, ORGLA06G0298400, ORGLA06G0006800, ORGLA03G0043800, ORGLA02G0160200, ORGLA01G0288000, EPlOGLG00000020393, EPlOGLG00000026742, ORGLA08G0133500, EPlOGLG00000007039, EPlOGLG00000039360, EPlOGLG00000005417, ORGLA04G0070900, ORGLA07G0265900, ORGLA03G0127800, ORGLA09G0037000, ORGLA03G0243800, ORGLA02G0077900, ORGLA05G0090400, ORGLA06G0127600,
EPlOGLG00000020874, ORGLA05G0105300, ORGLA03G0267800, EPlOGLG00000015617, ORGLA05G0190000, EPlOGLG00000034099, ORGLA04G0113100, ORGLA02G0042900, ORGLA08G0028300, ORGLA01G0327900, EPlOGLG00000024472, ORGLA05G0192600, EPlOGLG00000036978, EPlOGLG00000040220, ORGLA12G0119100, ORGLA04G0013500, ORGLA06G0055500, EPlOGLG00000006400, ORGLA01G0020200, ORGLA06G0177100, ORGLA05G0016200, ORGLA04G0262100, ORGLA01G0191800, EPlOGLG00000037176, ORGLA02G0145900,
ORGLA01G0162600, ORGLA01G0071000, ORGLA06G0055300, ORGLA06G0017900, ORGLA03G0218000, ORGLA11G0132900, EPlOGLG00000036328, EPlOGLG00000030620, ORGLA03G0328000, ORGLA07G0166300, ORGLA07G0050500, EPlOGLG00000031574, ORGLA04G0169300, ORGLA12G0023600, ORGLA12G0041800, EPlOGLG00000016548, ORGLA03G0262900, ORGLA06G0030100, EPlOGLG00000009442, ORGLA02G0302400, ORGLA03G0165000, EPlOGLG00000005232, ORGLA12G0201700, ORGLA07G0125200, ORGLA04G0042700,
ORGLA05G0163300, EPlOGLG00000017561, ORGLA07G0159700, EPlOGLG00000020192, ORGLA01G0261800, EPlOGLG00000011673, ORGLA05G0046300, ORGLA09G0156200, EPlOGLG00000019884, ORGLA03G0354700, ORGLA04G0085200, ORGLA07G0090600, ORGLA10G0039300, ORGLA11G0213200, ORGLA12G0161500, ORGLA03G0247200, ORGLA09G0062200, ORGLA11G0107600, ORGLA10G0045000, EPlOGLG00000002052, ORGLA07G0041600, EPlOGLG00000016659, EPlOGLG00000032285, ORGLA01G0245600, EPlOGLG00000023967,
ORGLA09G0113200, ORGLA07G0064300, ORGLA06G0177800, ORGLA02G0293300, ORGLA03G0182300, EPlOGLG00000001487, ORGLA03G0325400, ORGLA12G0033100, ORGLA12G0149800, EPlOGLG00000017874, ORGLA03G0082800, EPlOGLG00000037203, ORGLA05G0056300, EPlOGLG00000040969, EPlOGLG00000032166, ORGLA07G0019500, ORGLA11G0072500, ORGLA04G0075800, ORGLA05G0220300, ORGLA05G0111100, EPlOGLG00000036159, EPlOGLG00000005584, ORGLA06G0150600, ORGLA09G0081300, ORGLA04G0207700,
ORGLA07G0066500, ORGLA10G0033900, ORGLA02G0181900, ORGLA03G0217800, ORGLA03G0155200, EPlOGLG00000029700, EPlOGLG00000022609, ORGLA02G0346700, ORGLA04G0220600, EPlOGLG00000041024, ORGLA11G0056800, EPlOGLG00000029411, ORGLA06G0133000, ORGLA04G0194300, ORGLA06G0274100, ORGLA01G0071300, ORGLA04G0237800, ORGLA12G0159100, ORGLA02G0119900, EPlOGLG00000033654, ORGLA02G0207700, ORGLA02G0022600, ORGLA05G0207600, EPlOGLG00000037419, ORGLA12G0058000,
EPlOGLG00000026961, EPlOGLG00000030042, ORGLA06G0058400, EPlOGLG00000033544, ORGLA02G0344200, ORGLA11G0077600, EPlOGLG00000012340, ORGLA06G0110500, ORGLA12G0098900, ORGLA04G0139900, ORGLA04G0268700, ORGLA03G0177200, EPlOGLG00000037490, ORGLA04G0216400, ORGLA08G0062200, ORGLA04G0189700, EPlOGLG00000035582, ORGLA09G0135800, ORGLA05G0178100, EPlOGLG00000030625, ORGLA01G0240900, ORGLA09G0164500, ORGLA04G0118600, ORGLA01G0197800, ORGLA03G0338100,
ORGLA01G0287600, ORGLA07G0257200, ORGLA06G0136400, ORGLA07G0204900, ORGLA06G0107200, ORGLA05G0019500, ORGLA08G0027600, ORGLA02G0222200, ORGLA05G0060100, EPlOGLG00000032598, ORGLA03G0115600, ORGLA05G0242900, ORGLA06G0099000, ORGLA08G0136600, ORGLA08G0222100, ORGLA01G0053100, ORGLA01G0311000, ORGLA02G0353400, ORGLA06G0139400, ORGLA05G0175900, ORGLA06G0200700, ORGLA07G0240800, EPlOGLG00000024573, ORGLA06G0085500, EPlOGLG00000024723,
ORGLA01G0407900, ORGLA09G0171000, ORGLA01G0337800, EPlOGLG00000017262, ORGLA06G0017700, ORGLA06G0101600, EPlOGLG00000033450, ORGLA06G0022400, ORGLA12G0179000, ORGLA08G0179600, ORGLA03G0004200, ORGLA06G0291500, ORGLA03G0035700, ORGLA08G0158500, ORGLA07G0184600, EPlOGLG00000020609, ORGLA09G0016500, ORGLA08G0079700, ORGLA06G0074800, EPlOGLG00000020287, ORGLA03G0371900, EPlOGLG00000023048, ORGLA04G0049500, EPlOGLG00000031386, EPlOGLG00000023698,
EPlOGLG00000039866, ORGLA10G0014600, ORGLA03G0308200, ORGLA03G0366100, ORGLA01G0306900, ORGLA02G0251500, EPlOGLG00000034464, ORGLA12G0168900, ORGLA09G0039000, ORGLA10G0066300, ORGLA07G0242900, ORGLA02G0119700, ORGLA01G0022600, EPlOGLG00000037539, ORGLA07G0091000, ORGLA11G0099700, ORGLA03G0152500, ORGLA01G0210600, ORGLA02G0103500, EPlOGLG00000036536, ORGLA04G0157400, ORGLA01G0012600, EPlOGLG00000034063, ORGLA02G0285200, ORGLA08G0051800,
ORGLA07G0131400, ORGLA12G0002900, EPlOGLG00000014775, ORGLA01G0343900, ORGLA12G0092800, ORGLA12G0012600, ORGLA03G0049100, ORGLA08G0062900, ORGLA11G0032900, ORGLA01G0094400, ORGLA02G0035000, ORGLA03G0205200, ORGLA10G0087500, EPlOGLG00000004009, ORGLA07G0123600, ORGLA01G0134900, ORGLA03G0305700, ORGLA07G0211100, ORGLA01G0291500, ORGLA04G0048700, ORGLA02G0084900, ORGLA06G0150700, ORGLA08G0189900, ORGLA08G0166400, ORGLA02G0193300,
ORGLA01G0123200, ORGLA09G0006800, EPlOGLG00000002385, EPlOGLG00000032243, ORGLA05G0026700, ORGLA12G0029300, ORGLA03G0258600, ORGLA01G0248600, ORGLA02G0253700, ORGLA10G0115700, EPlOGLG00000017375, ORGLA06G0148200, EPlOGLG00000041047, ORGLA06G0023500, ORGLA07G0266300, ORGLA08G0046700, ORGLA12G0085600, EPlOGLG00000013814, ORGLA03G0357600, ORGLA01G0283200, EPlOGLG00000017631, ORGLA08G0187300, ORGLA01G0318100, ORGLA06G0091400, ORGLA10G0102000,
ORGLA03G0035300, ORGLA05G0124000, ORGLA12G0025400, EPlOGLG00000035867, ORGLA08G0126700, ORGLA05G0218700, ORGLA07G0072700, ORGLA09G0041700, ORGLA06G0209100, EPlOGLG00000022359, EPlOGLG00000034503, ORGLA02G0272900, ORGLA06G0234000, EPlOGLG00000020017, ORGLA02G0175700, EPlOGLG00000022951, ORGLA08G0060500, ORGLA01G0023800, ORGLA08G0211200, ORGLA02G0084600, ORGLA01G0056400, ORGLA06G0090000, ORGLA10G0096500, ORGLA11G0044300, EPlOGLG00000030429,
ORGLA11G0081300, ORGLA11G0031900, EPlOGLG00000017152, ORGLA01G0106900, ORGLA04G0196100, ORGLA01G0051100, EPlOGLG00000014413, EPlOGLG00000001558, ORGLA09G0089400, ORGLA12G0083400, ORGLA03G0010500, ORGLA08G0165400, ORGLA10G0028500, ORGLA01G0210300, EPlOGLG00000004442, ORGLA01G0410700, ORGLA12G0062100, ORGLA02G0257300, ORGLA12G0205500, EPlOGLG00000030456, ORGLA01G0260300, EPlOGLG00000025477, ORGLA04G0031000, ORGLA03G0258000, ORGLA03G0306000,
EPlOGLG00000040305, ORGLA07G0121900, EPlOGLG00000002298, EPlOGLG00000007506, ORGLA10G0069100, EPlOGLG00000034444, EPlOGLG00000004077, ORGLA02G0104100, ORGLA10G0111800, ORGLA10G0166700, ORGLA04G0036900, ORGLA01G0274900, ORGLA11G0038900, EPlOGLG00000029267, ORGLA04G0262800, EPlOGLG00000031793, EPlOGLG00000001985, EPlOGLG00000028322, ORGLA09G0042800, EPlOGLG00000002378, ORGLA03G0110700, ORGLA06G0055400, ORGLA09G0171100, ORGLA08G0029800, EPlOGLG00000033738,
ORGLA01G0241300, ORGLA06G0181500, EPlOGLG00000026821, EPlOGLG00000025070, ORGLA04G0193300, EPlOGLG00000000975, EPlOGLG00000005003, ORGLA03G0361600, ORGLA03G0240600, EPlOGLG00000017117, ORGLA11G0052000, ORGLA03G0331500, ORGLA07G0168900, ORGLA03G0081100, EPlOGLG00000036156, EPlOGLG00000026110, EPlOGLG00000028642, EPlOGLG00000019694, ORGLA03G0142900, ORGLA09G0030100, ORGLA04G0281900, ORGLA02G0306300, ORGLA05G0110600, ORGLA03G0134800, ORGLA03G0019800,
ORGLA03G0159200, ORGLA05G0156600, ORGLA07G0055000, ORGLA05G0003900, EPlOGLG00000035915, ORGLA09G0057000, ORGLA06G0059700, ORGLA08G0036400, ORGLA04G0183500, ORGLA08G0007500, ORGLA04G0263500, EPlOGLG00000011969, ORGLA04G0006000, ORGLA11G0045400, EPlOGLG00000018807, ORGLA01G0071100, ORGLA08G0166200, ORGLA10G0130000, ORGLA04G0259600, ORGLA06G0188300, ORGLA01G0070200, EPlOGLG00000020804, EPlOGLG00000019546, EPlOGLG00000035024, EPlOGLG00000029895,
ORGLA07G0063000, ORGLA05G0208400, ORGLA10G0074100, ORGLA05G0089800, ORGLA11G0214400, EPlOGLG00000007996, ORGLA03G0171300, ORGLA07G0243200, EPlOGLG00000030311, ORGLA02G0323600, ORGLA08G0095300, EPlOGLG00000036561, ORGLA06G0131700, EPlOGLG00000018444, ORGLA02G0058000, ORGLA03G0188200, ORGLA03G0262400, ORGLA07G0204500, ORGLA08G0018600, ORGLA08G0096800, ORGLA04G0076500, EPlOGLG00000009822, ORGLA03G0143300, ORGLA06G0068700, EPlOGLG00000029286,
ORGLA10G0110700, ORGLA10G0027800, ORGLA07G0142800, ORGLA01G0133000, ORGLA01G0375100, ORGLA03G0116800, EPlOGLG00000032703, EPlOGLG00000020544, ORGLA07G0146700, ORGLA10G0019600, ORGLA03G0378700, ORGLA05G0065700, EPlOGLG00000020268, ORGLA08G0081400, EPlOGLG00000031431, ORGLA01G0202200, ORGLA11G0055700, ORGLA04G0162500, ORGLA09G0036900, ORGLA03G0329500, ORGLA09G0033900, EPlOGLG00000034432, ORGLA01G0024000, ORGLA11G0112200, ORGLA12G0078700,
ORGLA07G0147000, ORGLA01G0380900, ORGLA11G0154000, ORGLA03G0095500, ORGLA06G0217200, EPlOGLG00000024067, ORGLA05G0094400, ORGLA04G0182600, ORGLA09G0101400, EPlOGLG00000025275, ORGLA07G0169400, EPlOGLG00000021402, ORGLA02G0331600, ORGLA09G0121200, ORGLA12G0049800, ORGLA02G0007600, ORGLA06G0022500, ORGLA05G0202500, ORGLA03G0009400, ORGLA02G0236700, ORGLA03G0054100, ORGLA01G0104800, ORGLA12G0196500, EPlOGLG00000040052, EPlOGLG00000019933,
ORGLA03G0058300, ORGLA11G0183200, ORGLA11G0091400, EPlOGLG00000019848, ORGLA03G0297100, ORGLA02G0149200, ORGLA06G0297800, ORGLA03G0231800, ORGLA02G0353700, ORGLA10G0005500, EPlOGLG00000001208, ORGLA07G0217400, ORGLA06G0039900, EPlOGLG00000014049, ORGLA07G0089800, ORGLA02G0108800, ORGLA11G0206500, ORGLA07G0089600, ORGLA01G0363000, ORGLA09G0076700, ORGLA03G0319500, ORGLA09G0129900, ORGLA01G0405000, ORGLA08G0063900, ORGLA01G0407400,
ORGLA01G0014200, ORGLA08G0097800, EPlOGLG00000041016, ORGLA05G0018200, ORGLA04G0179200, ORGLA06G0232700, ORGLA12G0146000, ORGLA01G0255100, ORGLA07G0032800, ORGLA08G0006100, ORGLA07G0111400, ORGLA11G0101200, EPlOGLG00000027637, ORGLA03G0352700, ORGLA03G0005700, EPlOGLG00000023839, ORGLA07G0085800, ORGLA01G0244600, ORGLA02G0025100, ORGLA03G0376000, EPlOGLG00000020383, ORGLA06G0015500, ORGLA01G0295800, EPlOGLG00000019472, ORGLA07G0022800,
ORGLA02G0282400, ORGLA01G0184200, EPlOGLG00000034059, ORGLA01G0300200, ORGLA01G0294200, ORGLA06G0091000, EPlOGLG00000021354, ORGLA11G0022000, ORGLA01G0226600, ORGLA04G0263800, ORGLA03G0350500, ORGLA01G0189300, ORGLA12G0158700, EPlOGLG00000001613, ORGLA02G0231700, EPlOGLG00000014349, ORGLA12G0035800, ORGLA05G0093300, ORGLA09G0137900, ORGLA12G0076600, ORGLA11G0033300, EPlOGLG00000039448, EPlOGLG00000034473, ORGLA08G0184000, ORGLA09G0032600,
ORGLA10G0060200, ORGLA04G0065500, ORGLA02G0298900, ORGLA09G0152300, ORGLA05G0028600, ORGLA02G0268200, ORGLA09G0095400, ORGLA03G0108700, ORGLA02G0013200, ORGLA05G0035900, ORGLA02G0132300, ORGLA09G0065700, ORGLA01G0399000, ORGLA01G0337000, ORGLA09G0159900, EPlOGLG00000004539, ORGLA01G0392700, ORGLA12G0137700, EPlOGLG00000030143, ORGLA05G0000100, ORGLA03G0085700, ORGLA02G0249500, ORGLA05G0182700, ORGLA01G0088100, EPlOGLG00000037179,
ORGLA07G0070800, EPlOGLG00000001660, ORGLA07G0047100, ORGLA10G0116000, ORGLA06G0045600, ORGLA08G0173200, EPlOGLG00000002329, ORGLA01G0339000, ORGLA08G0140700, EPlOGLG00000034472, ORGLA12G0010400, ORGLA01G0063000, ORGLA10G0167300, ORGLA02G0118900, ORGLA02G0236600, ORGLA07G0006600, ORGLA11G0003100, EPlOGLG00000009477, ORGLA04G0126800, EPlOGLG00000038171, ORGLA01G0126000, EPlOGLG00000012681, ORGLA04G0163400, ORGLA03G0311200, EPlOGLG00000032060,
ORGLA07G0101300, ORGLA11G0024800, ORGLA02G0090100, EPlOGLG00000039395, ORGLA08G0008900, ORGLA09G0007400, ORGLA12G0119000, EPlOGLG00000020051, EPlOGLG00000009320, EPlOGLG00000028638, EPlOGLG00000038583, ORGLA03G0157400, EPlOGLG00000005491, ORGLA11G0000100, EPlOGLG00000035545, ORGLA09G0131700, EPlOGLG00000015878, ORGLA01G0337300, ORGLA06G0023900, ORGLA07G0201200, EPlOGLG00000001820, ORGLA09G0073600, EPlOGLG00000023580, EPlOGLG00000036769, ORGLA07G0069300,
ORGLA04G0011900, ORGLA02G0220000, EPlOGLG00000001444, ORGLA01G0278800, ORGLA06G0157900, ORGLA09G0169200, ORGLA10G0002200, EPlOGLG00000026103, ORGLA12G0053300, ORGLA04G0275700, ORGLA06G0216800, ORGLA02G0172000, EPlOGLG00000023108, ORGLA06G0126100, EPlOGLG00000025098, ORGLA06G0034100, ORGLA03G0314800, ORGLA10G0031600, EPlOGLG00000024847, ORGLA04G0168900, ORGLA03G0281700, ORGLA04G0251400, ORGLA02G0052400, EPlOGLG00000015739, EPlOGLG00000017070,
ORGLA08G0222800, ORGLA03G0380500, EPlOGLG00000024980, ORGLA11G0041600, ORGLA10G0012000, ORGLA08G0094900, ORGLA03G0041000, ORGLA05G0016700, ORGLA07G0187700, ORGLA04G0206600, ORGLA04G0126300, EPlOGLG00000040801, ORGLA04G0188500, ORGLA12G0054300, ORGLA03G0320500, EPlOGLG00000029951, ORGLA02G0161500, ORGLA04G0033300, EPlOGLG00000015776, EPlOGLG00000024769, ORGLA06G0280200, ORGLA08G0142500, ORGLA08G0022400, EPlOGLG00000024468, ORGLA06G0200600,
ORGLA12G0206400, ORGLA06G0205100, ORGLA06G0102900, EPlOGLG00000028475, EPlOGLG00000008609, ORGLA06G0113000, ORGLA07G0002300, ORGLA03G0137400, ORGLA04G0159400, ORGLA12G0160000, ORGLA06G0237400, ORGLA02G0041800, ORGLA01G0005600, ORGLA03G0181700, EPlOGLG00000015770, ORGLA01G0350100, ORGLA06G0228600, ORGLA08G0013700, ORGLA01G0350700, ORGLA03G0266800, ORGLA03G0151500, ORGLA06G0287000, EPlOGLG00000030724, ORGLA03G0138100, ORGLA12G0025100,
ORGLA04G0218100, ORGLA05G0088800, EPlOGLG00000039364, ORGLA07G0222900, ORGLA03G0391000, ORGLA07G0143500, ORGLA02G0261900, EPlOGLG00000012389, EPlOGLG00000004256, ORGLA06G0177900, EPlOGLG00000020267, ORGLA01G0098900, ORGLA08G0223400, ORGLA11G0218300, ORGLA04G0207200, ORGLA04G0133400, ORGLA10G0020300, EPlOGLG00000003403, ORGLA03G0225100, ORGLA04G0016100, ORGLA02G0017000, ORGLA04G0073400, ORGLA07G0193000, ORGLA01G0242800, ORGLA05G0160300,
ORGLA02G0088500, EPlOGLG00000032651, ORGLA08G0135800, EPlOGLG00000015212, EPlOGLG00000024264, ORGLA11G0076400, ORGLA05G0114100, ORGLA06G0228400, ORGLA05G0024900, ORGLA01G0278500, ORGLA01G0171400, ORGLA07G0009300, ORGLA08G0232500, EPlOGLG00000029675, EPlOGLG00000013288, EPlOGLG00000025391, ORGLA09G0104400, EPlOGLG00000028442, ORGLA02G0271100, ORGLA05G0142900, EPlOGLG00000031402, ORGLA07G0253000, EPlOGLG00000020023, ORGLA04G0246200, ORGLA02G0223000,
ORGLA02G0276100, ORGLA10G0076700, ORGLA10G0078200, ORGLA03G0204100, ORGLA06G0052300, ORGLA09G0035400, ORGLA06G0140500, ORGLA10G0047700, ORGLA12G0011900, ORGLA12G0001800, ORGLA08G0075900, ORGLA04G0182900, ORGLA02G0359900, ORGLA03G0303700, ORGLA01G0302100, ORGLA01G0058500, ORGLA04G0072300, ORGLA10G0135800, ORGLA05G0014400, ORGLA03G0040700, EPlOGLG00000018763, ORGLA05G0016900, EPlOGLG00000031915, ORGLA01G0382300, ORGLA08G0039900,
ORGLA04G0204600, EPlOGLG00000029622, EPlOGLG00000032469, ORGLA02G0272100, ORGLA07G0170300, ORGLA05G0128700, ORGLA01G0272100, EPlOGLG00000025760, ORGLA01G0168100, ORGLA10G0020000, ORGLA10G0034200, ORGLA06G0215700, ORGLA02G0293900, ORGLA10G0029500, EPlOGLG00000038921, ORGLA01G0096400, ORGLA12G0183800, ORGLA07G0046400, EPlOGLG00000022683, EPlOGLG00000008516, EPlOGLG00000034450, ORGLA08G0044600, ORGLA03G0369600, ORGLA03G0008600, EPlOGLG00000041086,
ORGLA02G0139100, ORGLA03G0096200, EPlOGLG00000004765, ORGLA07G0261400, EPlOGLG00000013551, ORGLA12G0166400, ORGLA03G0228200, ORGLA09G0076200, ORGLA07G0033800, EPlOGLG00000010304, ORGLA01G0184400, EPlOGLG00000019910, ORGLA03G0312000, EPlOGLG00000029162, ORGLA08G0000900, ORGLA06G0057600, EPlOGLG00000009032, ORGLA02G0244400, ORGLA08G0195500, EPlOGLG00000019115, ORGLA03G0044500, ORGLA02G0016100, ORGLA01G0208300, ORGLA02G0072800, ORGLA12G0149200,
ORGLA06G0219700, ORGLA12G0061300, EPlOGLG00000033714, ORGLA10G0099200, ORGLA02G0035600, ORGLA02G0311300, EPlOGLG00000032324, ORGLA02G0001400, ORGLA11G0020700, EPlOGLG00000035232, ORGLA11G0056100, ORGLA09G0160200, ORGLA12G0207700, ORGLA09G0058900, ORGLA03G0132800, ORGLA12G0088600, ORGLA07G0234500, ORGLA10G0126200, EPlOGLG00000013866, ORGLA04G0030300, EPlOGLG00000040480, ORGLA08G0093800, ORGLA07G0054700, ORGLA04G0264900, ORGLA03G0236700,
ORGLA02G0011500, ORGLA07G0104900, ORGLA12G0028100, ORGLA01G0333600, ORGLA11G0073500, EPlOGLG00000032156, ORGLA11G0149400, ORGLA02G0309300, ORGLA06G0043600, ORGLA01G0349800, ORGLA04G0054400, ORGLA06G0109500, EPlOGLG00000019965, ORGLA12G0014900, ORGLA12G0040200, EPlOGLG00000015805, EPlOGLG00000020260, ORGLA11G0135600, ORGLA01G0152800, ORGLA07G0183400, ORGLA06G0091300, EPlOGLG00000029448, ORGLA09G0134900, ORGLA03G0263200, ORGLA05G0195900,
ORGLA04G0159300, ORGLA11G0010800, EPlOGLG00000030540, ORGLA03G0252800, EPlOGLG00000020496, ORGLA11G0077500, ORGLA06G0281600, ORGLA09G0134800, ORGLA04G0035400, ORGLA04G0098400, EPlOGLG00000013911, ORGLA11G0160400, ORGLA08G0173600, ORGLA07G0122400, ORGLA08G0040500, ORGLA01G0245400, EPlOGLG00000013949, ORGLA04G0017700, ORGLA02G0136600, ORGLA12G0021700, ORGLA11G0113500, EPlOGLG00000006377, ORGLA08G0186900, ORGLA02G0327900, ORGLA10G0138500,
ORGLA10G0126100, ORGLA01G0359900, ORGLA02G0123200, ORGLA02G0049000, ORGLA01G0352900, ORGLA06G0129000, ORGLA05G0013600, ORGLA03G0110100, ORGLA12G0157300, ORGLA01G0167300, EPlOGLG00000034579, ORGLA09G0161400, EPlOGLG00000036349, ORGLA08G0116700, ORGLA01G0281200, ORGLA05G0028800, EPlOGLG00000010962, ORGLA03G0207700, ORGLA08G0056400, EPlOGLG00000032569, ORGLA03G0360400, ORGLA06G0072600, EPlOGLG00000024742, ORGLA10G0138100, EPlOGLG00000010209,
ORGLA06G0107600, ORGLA05G0033800, ORGLA06G0021500, ORGLA02G0322100, ORGLA05G0242700, ORGLA08G0138900, ORGLA06G0204300, EPlOGLG00000038589, ORGLA08G0155100, ORGLA01G0284100, ORGLA01G0292100, ORGLA05G0213000, ORGLA05G0026900, ORGLA05G0229700, ORGLA01G0099400, EPlOGLG00000030186, EPlOGLG00000003607, ORGLA01G0308800, ORGLA12G0190400, ORGLA09G0114000, ORGLA04G0228000, ORGLA06G0185100, ORGLA10G0009200, ORGLA03G0138700, ORGLA03G0003800,
EPlOGLG00000017140, EPlOGLG00000024539, ORGLA10G0140200, ORGLA01G0148800, ORGLA09G0013700, ORGLA07G0020600, ORGLA01G0041900, EPlOGLG00000016904, EPlOGLG00000023578, ORGLA03G0069600, ORGLA05G0078700, ORGLA01G0011800, EPlOGLG00000035625, EPlOGLG00000004082, ORGLA12G0163400, ORGLA11G0076000, ORGLA04G0167300, ORGLA02G0255600, ORGLA01G0371300, ORGLA06G0164000, ORGLA06G0218000, EPlOGLG00000038846, ORGLA03G0057100, EPlOGLG00000019412, ORGLA01G0205900
